Pathway: One carbon pool by folate - Oryza glaberrima (African rice)
KEGG pathway ogl00670
Organism: Oryza glaberrima (African rice) (Eukaryotes > Plants > Monocots > Grass family)
Derived from the reference map by orthology, which does not show that the pathway is active here.
Class: Metabolism > Metabolism of cofactors and vitamins

Betaine biosynthesis, choline => betaine (module M00555, complete in this genome)
1. Choline => Betaine aldehyde. Choline + Oxygen + 2 Reduced ferredoxin + 2 H+ <=> Betaine aldehyde + 2 H2O + 2 Oxidized ferredoxin (R07409, EC 1.14.15.7). Catalysed by choline monooxygenase: 127775396.
2. Betaine aldehyde => Betaine. Betaine aldehyde + NAD+ + H2O <=> Betaine + NADH + 2 H+ (R02565, EC 1.2.1.8). Catalysed by betaine-aldehyde dehydrogenase: 127771389, 127781726; aldehyde dehydrogenase family 7 member A1: 127784183. Alternatively: Betaine aldehyde + NADP+ + H2O <=> Betaine + NADPH + 2 H+ (R02566, EC 1.2.1.8). Catalysed by betaine-aldehyde dehydrogenase: 127771389, 127781726; aldehyde dehydrogenase family 7 member A1: 127784183.

Methionine degradation (module M00035, partly present)
1. L-Methionine => S-Adenosyl-L-methionine. Orthophosphate + Diphosphate + S-Adenosyl-L-methionine <=> ATP + L-Methionine + H2O (R00177, EC 2.5.1.6). Catalysed by S-adenosylmethionine synthetase: 127769534, 127773302, 127776269.
2. S-Adenosyl-L-methionine => S-Adenosyl-L-homocysteine. S-Adenosyl-L-methionine + DNA cytosine <=> S-Adenosyl-L-homocysteine + 5-Methylcytosine in DNA (R04858, EC 2.1.1.37). Catalysed by DNA (cytosine-5)-methyltransferase 1: 127752743, 127767204, 127768838, 127772620, 127779144; DNA (cytosine-5)-methyltransferase 3: 127773476.
3. S-Adenosyl-L-homocysteine => L-Homocysteine. S-Adenosyl-L-homocysteine + H2O <=> Adenosine + L-Homocysteine (R00192, EC 3.13.2.1). Catalysed by adenosylhomocysteinase: 127754336.
4. L-Serine + L-Homocysteine => L-Cystathionine. Reaction R01290. No gene is listed for this step.

C1-unit interconversion, prokaryotes (module M00140, partly present)
1. Tetrahydrofolate <=> 5,10-Methylenetetrahydrofolate. 5,10-Methylenetetrahydrofolate + Glycine + H2O <=> Tetrahydrofolate + L-Serine (R00945, EC 2.1.2.1). Catalysed by glycine hydroxymethyltransferase: 127753454, 127754688, 127757558, 127768647, 127774055.
2. 5,10-Methylenetetrahydrofolate <=> 5,10-Methenyltetrahydrofolate. Reaction R01220. No gene is listed for this step.
3. 5,10-Methenyltetrahydrofolate <=> 10-Formyltetrahydrofolate. Reaction R01655. No gene is listed for this step.
4. 10-Formyltetrahydrofolate <=> Tetrahydrofolate. Tetrahydrofolate + Formate + ATP <=> ADP + Orthophosphate + 10-Formyltetrahydrofolate (R00943, EC 6.3.4.3). Catalysed by formate--tetrahydrofolate ligase: 127784596.

Further reactions
Tetrahydrofolate <=> 5,10-Methylenetetrahydrofolate. [Protein]-S8-aminomethyldihydrolipoyllysine + Tetrahydrofolate <=> Dihydrolipoylprotein + 5,10-Methylenetetrahydrofolate + Ammonia (R04125, EC 2.1.2.10). Catalysed by glycine cleavage system T protein (aminomethyltransferase): 127771703.
5,10-Methylenetetrahydrofolate <=> Dihydrofolate. dUMP + 5,10-Methylenetetrahydrofolate <=> Dihydrofolate + dTMP (R02101, EC 2.1.1.45). Catalysed by dihydrofolate reductase / thymidylate synthase: 127754870, 127758176.
Dihydrofolate <=> Tetrahydrofolate. Tetrahydrofolate + NAD+ <=> Dihydrofolate + NADH + H+ (R00936, EC 1.5.1.3). Catalysed by dihydrofolate reductase / thymidylate synthase: 127754870, 127758176.
Dihydrofolate <=> Tetrahydrofolate. Tetrahydrofolate + NADP+ <=> Dihydrofolate + NADPH + H+ (R00939, EC 1.5.1.3). Catalysed by dihydrofolate reductase / thymidylate synthase: 127754870, 127758176.
5,10-Methylenetetrahydrofolate => 5-Methyltetrahydrofolate. 5-Methyltetrahydrofolate + NAD+ <=> 5,10-Methylenetetrahydrofolate + NADH + H+ (R07168, EC 1.5.1.54). Catalysed by methylenetetrahydrofolate reductase (NADH): 127765657.
5,10-Methenyltetrahydrofolate => Folinic acid. Folinic acid <=> 5,10-Methenyltetrahydrofolate + H2O (R02300, EC 2.1.2.10). Catalysed by glycine cleavage system T protein (aminomethyltransferase): 127771703.
Folinic acid => 5,10-Methenyltetrahydrofolate. ATP + Folinic acid + H+ <=> ADP + Orthophosphate + 5,10-Methenyltetrahydrofolate (R02301, EC 6.3.3.2). Catalysed by 5-formyltetrahydrofolate cyclo-ligase: 127756999, 127778487.
5,10-Methenyltetrahydrofolate => Tetrahydrofolate. 5'-Phosphoribosylglycinamide + 5,10-Methenyltetrahydrofolate + H2O <=> 5'-Phosphoribosyl-N-formylglycinamide + Tetrahydrofolate (R04326, EC 2.1.2.2). Catalysed by phosphoribosylglycinamide formyltransferase: 127781914.
10-Formyltetrahydrofolate => Tetrahydrofolate. 10-Formyltetrahydrofolate + H2O <=> Formate + Tetrahydrofolate (R00944, EC 3.5.1.10). Catalysed by formyltetrahydrofolate deformylase: 127767115.
10-Formyltetrahydrofolate <=> Tetrahydrofolate. 10-Formyltetrahydrofolate + 5'-Phosphoribosylglycinamide <=> Tetrahydrofolate + 5'-Phosphoribosyl-N-formylglycinamide (R04325, EC 2.1.2.2). Catalysed by phosphoribosylglycinamide formyltransferase: 127781914.
10-Formyltetrahydrofolate <=> Tetrahydrofolate. 10-Formyltetrahydrofolate + 1-(5'-Phosphoribosyl)-5-amino-4-imidazolecarboxamide <=> Tetrahydrofolate + 1-(5'-Phosphoribosyl)-5-formamido-4-imidazolecarboxamide (R04560, EC 2.1.2.3). Catalysed by phosphoribosylaminoimidazolecarboxamide formyltransferase / IMP cyclohydrolase: 127782886.
L-Homocysteine => L-Methionine. S-Methyl-L-methionine + L-Homocysteine <=> 2 L-Methionine (R11063, EC 2.1.1.10). Catalysed by homocysteine S-methyltransferase: 127752787, 127753348, 127757685, 127767202.
Folate => Tetrahydrofolate. Tetrahydrofolate + 2 NAD+ <=> Folate + 2 NADH + 2 H+ (R00937, EC 1.5.1.3). Catalysed by dihydrofolate reductase / thymidylate synthase: 127754870, 127758176.
Folate => Tetrahydrofolate. Tetrahydrofolate + 2 NADP+ <=> Folate + 2 NADPH + 2 H+ (R00940, EC 1.5.1.3). Catalysed by dihydrofolate reductase / thymidylate synthase: 127754870, 127758176.
Folate <=> Dihydrofolate. Dihydrofolate + NAD+ <=> Folate + NADH + H+ (R02235, EC 1.5.1.3). Catalysed by dihydrofolate reductase / thymidylate synthase: 127754870, 127758176.
Folate <=> Dihydrofolate. Dihydrofolate + NADP+ <=> Folate + NADPH + H+ (R02236, EC 1.5.1.3). Catalysed by dihydrofolate reductase / thymidylate synthase: 127754870, 127758176.

Other genes on the map
127776656: glycine dehydrogenase (decarboxylating), mitochondrial-like [K00281; EC 1.4.4.2]
127782533: glycine dehydrogenase (decarboxylating), mitochondrial-like [K00281; EC 1.4.4.2]
127755663: dihydrolipoyl dehydrogenase 1, chloroplastic-like [K00382; EC 1.8.1.4]
127774656: dihydrolipoyl dehydrogenase, mitochondrial-like [K00382; EC 1.8.1.4]
127775052: dihydrolipoyl dehydrogenase 2, chloroplastic-like isoform X1 [K00382; EC 1.8.1.4]
127786159: dihydrolipoyl dehydrogenase 1, mitochondrial-like [K00382; EC 1.8.1.4]
127762216: glycine cleavage system H protein 2, mitochondrial [K02437]
127776228: glycine cleavage system H protein 2, mitochondrial-like isoform X1 [K02437]
127785708: glycine cleavage system H protein, mitochondrial isoform X1 [K02437]

Modules complete in this genome
Tetrahydrofolate biosynthesis, GTP => THF (M00126)
Betaine biosynthesis, choline => betaine (M00555)
Glycine cleavage system (M00621)
